Organism: Rattus norvegicus (translated from human by orthology)

Regulation collected from pathway and interaction resources:
- Binding partners, no direction known: A0A8I5ZR21 [HPRD, IntAct, SPIKE; PMID 16189514, 25416956, 16713569]; A0A8I6GLQ3 [HINT, HuRI, IntAct; PMID 25910212, 32296183]; A6J690 [HPRD, SPIKE; PMID 16713569]; C1qtnf6 [HINT, HuRI; PMID 33961781]

Target: C1qtnf1
Identifier: Q5XIG2
Protein name: Complement C1q tumor necrosis factor-related protein 1